Organism: Oryza sativa ssp. indica
Source: MapMan bin assignment (PLAZA 5.0)

Genes assigned to this bin (4):
OsR498G0102167600.01 OsR498G1220911200.01 OsR498G0408795600.01 OsR498G1119403600.01

MapMan bin: RNA biosynthesis > DNA-dependent RNA polymerase (Pol) complexes > Pol I-V shared regulatory components > subunit 5
Identifier: 15.1.6.3
Parent bin: RNA biosynthesis > DNA-dependent RNA polymerase (Pol) complexes > Pol I-V shared regulatory components
